Pathway: Polycyclic aromatic hydrocarbon degradation - Streptomyces phaeolivaceus
KEGG pathway sphv00624
Organism: Streptomyces phaeolivaceus (Prokaryotes > Bacteria > Actinomycetota > Streptomyces)
Genes are placed on KEGG's reference pathway by orthology. The organism may not use every step.
Class: Metabolism > Xenobiotics biodegradation and metabolism

Reactions
- 3,4-Dihydroxybenzoate => 3-Carboxy-cis,cis-muconate. 3,4-Dihydroxybenzoate + Oxygen <=> 3-Carboxy-cis,cis-muconate (R01631, EC 1.13.11.3). Catalysed by protocatechuate 3,4-dioxygenase, alpha subunit: pcaG (F9278_40450); protocatechuate 3,4-dioxygenase, beta subunit: pcaH (F9278_40455).
- 3,4-Dihydroxybenzoate => 4-Carboxy-2-hydroxymuconate semialdehyde. 3,4-Dihydroxybenzoate + Oxygen <=> 4-Carboxy-2-hydroxymuconate semialdehyde (R01632, EC 1.13.11.8). Catalysed by protocatechuate 4,5-dioxygenase, beta chain: F9278_04905.
